Organism: Thermoflavimicrobium daqui. Proteins placed by automatic annotation (unreviewed entries).

Member: pyridoxal 5'-phosphate synthase (glutamine hydrolyzing) (EC 4.3.3.6). Genes: pdxS (DL897_12135, A0A364K3L6)
  aldehydo-D-ribose 5-phosphate + D-glyceraldehyde 3-phosphate + L-glutamine = pyridoxal 5'-phosphate + L-glutamate + phosphate + 3 H2O + H(+) [RHEA:31507]
Member: pyridoxal 5'-phosphate synthase (glutamine hydrolyzing) (EC 4.3.3.6); glutaminase (EC 3.5.1.2). Genes: pdxT (DL897_12140, A0A364K3U2)
  aldehydo-D-ribose 5-phosphate + D-glyceraldehyde 3-phosphate + L-glutamine = pyridoxal 5'-phosphate + L-glutamate + phosphate + 3 H2O + H(+) [RHEA:31507]
  L-glutamine + H2O = L-glutamate + NH4(+) [RHEA:15889]

Pathway: pyridoxal 5'-phosphate biosynthesis (cofactor biosynthesis) in Thermoflavimicrobium daqui.
